Organism: Halomonas organivorans. Proteins placed by automatic annotation (unreviewed entries).

Sub-pathway: heme O from protoheme
Step 1 of 1: heme o synthase (EC 2.5.1.141). Genes: cyoE (FHR96_001593, A0A7W5BYV7), cyoE (FHR96_004011, A0A7W5C1G9)
  heme b + (2E,6E)-farnesyl diphosphate + H2O = Fe(II)-heme o + diphosphate [RHEA:28070]

Pathway: heme O biosynthesis (porphyrin-containing compound metabolism) in Halomonas organivorans.
